Pathway: Virion - Adenovirus - Sinocyclocheilus anshuiensis
KEGG pathway sanh03267
Organism: Sinocyclocheilus anshuiensis (Eukaryotes > Animals > Fishes > Cypriniformes)
Genes are placed on KEGG's reference pathway by orthology. The organism may not use every step.
Class: Genetic Information Processing > Information processing in viruses

[Genes]
107670092: butyrophilin subfamily 1 member A1-like isoform X1 [K05412]
107674302: coxsackievirus and adenovirus receptor homolog [K06788]
